protein > synthesis > ribosomal protein > eukaryotic > 60S subunit > L14
Chlamydomonas reinhardtii, MapMan bin assignment (MapMan 3, JGI v5.5)

Identifier: 29.2.1.2.2.14
Parent bin: protein > synthesis > ribosomal protein > eukaryotic > 60S subunit

Genes assigned to this bin (1):
- CHLRE_17g701200v5 (ribosomal protein L14;uncharacterized protein)
